Organism: Erigeron canadensis
Source: MapMan bin assignment (PLAZA 5.0)

V-type ATPase complex (32):
ECA246G1860, ECA232G1696, ECA246G0289, ECA233G6055, ECA238G0156, ECA233G0500, ECA247G2402, ECA246G4647, ECA232G0805, ECA247G1016, ECA246G2943, ECA232G0067, ECA232G1238, ECA233G0626, ECA246G2244, ECA233G0769, ECA234G0432, ECA246G0182, ECA238G0100, ECA240G3206, ECA233G1622, ECA233G3489, ECA240G3934, ECA232G4336, ECA247G1308,
ECA232G3542, ECA234G3399, ECA240G1149, ECA247G0112, ECA240G0363, ECA232G2415, ECA238G4336

P-type ATPase superfamily (61):
ECA232G0094, ECA232G0188, ECA232G2630, ECA232G3736, ECA232G3783, ECA232G4627, ECA232G4854, ECA232G4880, ECA233G2101, ECA233G4366, ECA233G4499, ECA233G4619, ECA233G4758, ECA233G5387, ECA233G5769, ECA233G6095, ECA234G0995, ECA234G2850, ECA234G3457, ECA234G3606, ECA234G4755, ECA234G4847, ECA236G0995, ECA236G1800, ECA236G2277,
ECA236G3127, ECA236G3145, ECA236G4249, ECA238G1772, ECA238G3148, ECA240G1089, ECA240G1856, ECA240G2999, ECA240G3161, ECA240G3800, ECA240G4027, ECA240G4338, ECA246G1037, ECA246G1287, ECA246G2145, ECA246G2163, ECA246G3509, ECA246G3559, ECA246G4365, ECA246G4711, ECA246G5198, ECA247G0819, ECA247G2416, ECA247G2548, ECA247G3075,
ECA247G3269, ECA247G3436, ECA247G3988, ECA248G0030, ECA248G1604, ECA248G1739, ECA248G1805, ECA248G2486, ECA248G2530, ECA248G2874, ECA248G3935

ABC superfamily (123):
ECA236G1584, ECA236G4662, ECA236G1891, ECA232G0034, ECA232G3091, ECA233G3468, ECA234G4572, ECA232G4511, ECA233G5057, ECA248G0232, ECA248G2583, ECA247G3652, ECA236G0960, ECA233G1286, ECA236G0067, ECA248G0324, ECA248G3236, ECA233G5345, ECA232G3845, ECA240G0121, ECA233G4515, ECA238G1937, ECA234G4575, ECA240G0939, ECA232G3449,
ECA247G1604, ECA248G2355, ECA238G0513, ECA248G3519, ECA247G3606, ECA233G5842, ECA238G4220, ECA233G1741, ECA240G1017, ECA238G2224, ECA238G0618, ECA236G1056, ECA246G3049, ECA248G1562, ECA233G2872, ECA233G0005, ECA238G4160, ECA246G2390, ECA248G1921, ECA232G2228, ECA236G2095, ECA247G3422, ECA234G2068, ECA232G3756, ECA232G4688,
ECA248G0027, ECA234G4584, ECA247G2933, ECA247G2552, ECA246G1806, ECA247G2825, ECA238G1368, ECA248G2267, ECA248G0245, ECA233G3999, ECA247G3641, ECA240G0863, ECA246G1525, ECA232G4086, ECA233G2087, ECA247G1558, ECA238G1129, ECA247G0348, ECA247G1694, ECA232G4783, ECA232G3306, ECA247G4083, ECA232G1914, ECA238G1581, ECA236G1252,
ECA238G0934, ECA240G3375, ECA233G6042, ECA238G0486, ECA238G0924, ECA233G4404, ECA232G4439, ECA236G1475, ECA233G0466, ECA232G4238, ECA248G2602, ECA248G1156, ECA233G0366, ECA247G1010, ECA236G2683, ECA233G2957, ECA232G2691, ECA247G0979, ECA238G4023, ECA232G0014, ECA247G3429, ECA232G0015, ECA233G1111, ECA247G2517, ECA246G1544,
ECA233G5216, ECA234G1972, ECA247G1483, ECA238G2887, ECA246G3884, ECA247G3032, ECA236G1665, ECA248G1496, ECA233G4838, ECA246G3535, ECA246G4521, ECA232G4121, ECA232G1416, ECA238G3685, ECA232G2561, ECA233G5162, ECA240G0096, ECA233G4008, ECA248G3626, ECA233G6019, ECA247G2827, ECA234G0980, ECA233G1375

VHP PPase family (5):
ECA232G4058, ECA234G1494, ECA236G3643, ECA247G0909, ECA247G2223

MapMan bin: Solute transport > primary active transport
Identifier: 24.1
Parent bin: Solute transport
Child terms with annotated genes: Solute transport > primary active transport > V-type ATPase complex (32); Solute transport > primary active transport > P-type ATPase superfamily (61); Solute transport > primary active transport > ABC superfamily (123); Solute transport > primary active transport > VHP PPase family (5)
